Organism: Camelina sativa
Source: PlantRegMap
Method: promoter motif matches that lie in conserved elements or pass the FunTFBS conservation filter

Targets with a functional binding site (FunTFBS) (131):
Csa10g011720, Csa11g036830, Csa04g043100, Csa13g007520, Csa08g058940, Csa01g041860, Csa03g031830, Csa06g031130, Csa06g031440, Csa14g036170, Csa17g026160, Csa17g003980, Csa09g048580, Csa07g005590, Csa14g025570, Csa11g045100, Csa02g002390, Csa15g023240, Csa13g048050, Csa16g006390, Csa15g076790, Csa03g004940, Csa02g007990, Csa13g033630, Csa20g021680,
Csa07g034360, Csa17g090200, Csa14g001930, Csa01g041360, Csa03g033890, Csa15g024320, Csa19g015150, Csa13g006860, Csa13g021080, Csa06g027850, Csa14g043030, Csa18g022870, Csa07g013290, Csa03g055820, Csa17g035140, Csa08g015670, Csa16g035880, Csa03g029520, Csa13g003060, Csa04g024340, Csa04g016940, Csa17g085700, Csa14g038410, Csa19g039210, Csa16g040760,
Csa05g017140, Csa11g011280, Csa11g011020, Csa19g015140, Csa09g034560, Csa20g026560, Csa09g086050, Csa02g044960, Csa06g039590, Csa19g022750, Csa13g014790, Csa03g024170, Csa09g061290, Csa19g025180, Csa11g036840, Csa08g007270, Csa07g048190, Csa02g026240, Csa07g051790, Csa01g009720, Csa09g061700, Csa13g007510, Csa04g039420, Csa08g003110, Csa03g019820,
Csa03g055810, Csa20g017540, Csa03g032750, Csa15g015150, Csa10g040000, Csa19g015510, Csa16g039180, Csa03g017850, Csa11g083420, Csa12g016330, Csa08g043030, Csa13g047650, Csa09g061280, Csa10g025250, Csa14g020150, Csa16g043450, Csa03g037360, Csa09g081350, Csa17g039370, Csa17g045990, Csa12g042500, Csa04g052070, Csa02g011180, Csa01g019870, Csa14g037200,
Csa05g090100, Csa16g045510, Csa06g021710, Csa17g045980, Csa19g005450, Csa11g012560, Csa15g014780, Csa19g057820, Csa02g037780, Csa20g082070, Csa01g012460, Csa03g004930, Csa02g045080, Csa06g012520, Csa01g020430, Csa13g003310, Csa19g024160, Csa20g026550, Csa01g032430, Csa02g058710, Csa03g033880, Csa12g042740, Csa11g083630, Csa01g020700, Csa12g014010,
Csa08g010670, Csa09g088010, Csa17g042500, Csa17g019520, Csa02g015970, Csa14g038420

Regulon: Csa16g042150 targets
